Mycoplasmoides pneumoniae 85138

Carbohydrate-active enzymes of this genome, by CAZy family (locus or protein name [GenBank protein]).
Taxonomy ID: 1263760
Lineage: cellular organisms; Bacteria; Bacillati; Mycoplasmatota; Mycoplasmoidales; Mycoplasmoidaceae; Mycoplasmoides; Mycoplasmoides pneumoniae
GlycosylTransferases (GT) in 3 proteins

GT2
  F535_00420 [ALA34887.1]
  F535_02770 [ALA35284.1]
  F535_00155 [ALA34838.1]